Organism: Trochodendron aralioides
Source: MapMan bin assignment (PLAZA 5.0)

Enzyme (11):
TAR381G1533, TAR633G1033, TAR633G0782, TAR636G1762, TAR369G0740, TAR383G0538, TAR633G1820, TAR628G1691, TAR633G1971, TAR636G1459, TAR383G0735

SAM-dependent carboxyl methyltransferase (1):
TAR626G0908

Hydration enzyme (2):
TAR636G2371, TAR633G0641

2-oxidase (8):
TAR362G0803, TAR365G1032, TAR626G1510, TAR633G2796, TAR636G1873, TAR627G0511, TAR624G1020, TAR513G0001

MapMan bin: Phytohormone action > gibberellin > modification and degradation
Identifier: 11.6.3
Parent bin: Phytohormone action > gibberellin
Child terms with annotated genes: Phytohormone action > gibberellin > modification and degradation > gibberellin modification enzyme (ELA) (11); Phytohormone action > gibberellin > modification and degradation > SAM-dependent carboxyl methyltransferase (GAMT) (1); Phytohormone action > gibberellin > modification and degradation > gibberellin-A12 hydration enzyme (GAS2) (2); Phytohormone action > gibberellin > modification and degradation > gibberellin 2-oxidase (Ga2-Ox) (8)
